Bacteriochlorophyll biosynthesis (light-independent) in Jannaschia donghaensis

Class: Porphyrin-containing compound metabolism. Proteins placed by automatic annotation (unreviewed entries).

Member: ferredoxin:protochlorophyllide reductase (ATP-dependent) (EC 1.3.7.7). Genes: bchN (JDO7802_00006, A0A0M6YCD1), bchB (JDO7802_00008, A0A0M6YDJ6), bchL (JDO7802_00010, A0A0M6YG05)
  chlorophyllide a + oxidized 2[4Fe-4S]-[ferredoxin] + 2 ADP + 2 phosphate = protochlorophyllide a + reduced 2[4Fe-4S]-[ferredoxin] + 2 ATP + 2 H2O [RHEA:28202]
Member: magnesium-protoporphyrin IX monomethyl ester (oxidative) cyclase (EC 1.14.13.81). Genes: acsF (JDO7802_00017, A0A0M6YES5)
  Mg-protoporphyrin IX 13-monomethyl ester + 3 NADPH + 3 O2 + 2 H(+) = 3,8-divinyl protochlorophyllide a + 3 NADP(+) + 5 H2O [RHEA:33235]
